IMP biosynthesis via de novo pathway in Raphanus sativus

Class: Purine metabolism. Proteins placed by automatic annotation (unreviewed entries).

Sub-pathway: 5-amino-1-(5-phospho-D-ribosyl)imidazole from N(2)-formyl-N(1)-(5-phospho-D-ribosyl)glycinamide
Step 1 of 2: phosphoribosylformylglycinamidine synthase (EC 6.3.5.3). Genes: LOC108817003 (A0A6J0KAT3)
  N(2)-formyl-N(1)-(5-phospho-beta-D-ribosyl)glycinamide + L-glutamine + ATP + H2O = 2-formamido-N(1)-(5-O-phospho-beta-D-ribosyl)acetamidine + L-glutamate + ADP + phosphate + H(+) [RHEA:17129]
Step 2 of 2: phosphoribosylformylglycinamidine cyclo-ligase (EC 6.3.3.1). Genes: LOC108836334 (A0A6J0LYW6), LOC108862296 (A0A6J0P568)
  2-formamido-N(1)-(5-O-phospho-beta-D-ribosyl)acetamidine + ATP = 5-amino-1-(5-phospho-beta-D-ribosyl)imidazole + ADP + phosphate + H(+) [RHEA:23032]

Sub-pathway: 5-amino-1-(5-phospho-D-ribosyl)imidazole-4-carboxylate from 5-amino-1-(5-phospho-D-ribosyl)imidazole (carboxylase route)
Step 1 of 1: phosphoribosylaminoimidazole carboxylase (EC 4.1.1.21). Genes: LOC108830244 (A0A6J0LHJ1)
  5-amino-1-(5-phospho-D-ribosyl)imidazole-4-carboxylate + H(+) = 5-amino-1-(5-phospho-beta-D-ribosyl)imidazole + CO2 [RHEA:10792]

Sub-pathway: 5-amino-1-(5-phospho-D-ribosyl)imidazole-4-carboxamide from 5-amino-1-(5-phospho-D-ribosyl)imidazole-4-carboxylate
Step 1 of 2: phosphoribosylaminoimidazolesuccinocarboxamide synthase (EC 6.3.2.6). Genes: LOC108829106 (A0A6J0LDK3)
  5-amino-1-(5-phospho-D-ribosyl)imidazole-4-carboxylate + L-aspartate + ATP = (2S)-2-[5-amino-1-(5-phospho-beta-D-ribosyl)imidazole-4-carboxamido]succinate + ADP + phosphate + 2 H(+) [RHEA:22628]
Step 2 of 2: adenylosuccinate lyase (EC 4.3.2.2). Genes: LOC108826298 (A0A6J0L4V6)
  N(6)-(1,2-dicarboxyethyl)-AMP = fumarate + AMP [RHEA:16853]
  (2S)-2-[5-amino-1-(5-phospho-beta-D-ribosyl)imidazole-4-carboxamido]succinate = 5-amino-1-(5-phospho-beta-D-ribosyl)imidazole-4-carboxamide + fumarate [RHEA:23920]
Step 2 of 2: adenylosuccinate lyase (EC 4.3.2.2). Genes: LOC108818818 (A0A6J0KIB5)
  (2S)-2-[5-amino-1-(5-phospho-beta-D-ribosyl)imidazole-4-carboxamido]succinate = 5-amino-1-(5-phospho-beta-D-ribosyl)imidazole-4-carboxamide + fumarate [RHEA:23920]
  N(6)-(1,2-dicarboxyethyl)-AMP = fumarate + AMP [RHEA:16853]

Sub-pathway: N(1)-(5-phospho-D-ribosyl)glycinamide from 5-phospho-alpha-D-ribose 1-diphosphate
Step 1 of 2: amidophosphoribosyltransferase (EC 2.4.2.14). Genes: LOC108805814 (A0A6J0JEH7), LOC108842243 (A0A6J0MDM9), LOC108842142 (A0A6J0MEU5)
  5-phospho-beta-D-ribosylamine + L-glutamate + diphosphate = 5-phospho-alpha-D-ribose 1-diphosphate + L-glutamine + H2O [RHEA:14905]
Step 2 of 2: phosphoribosylamine--glycine ligase (EC 6.3.4.13). Genes: LOC108805650 (A0A6J0JDY1), LOC108859095 (A0A6J0NWB7)
  5-phospho-beta-D-ribosylamine + glycine + ATP = N(1)-(5-phospho-beta-D-ribosyl)glycinamide + ADP + phosphate + H(+) [RHEA:17453]

Not placed at a step:
Other members. Genes: LOC108846106 (A0A6J0MQR8)
